C4 photosynthetic carbon assimilation cycle, NADP-ME type

Organism: Kalanchoe fedtschenkoi
Source: KfedtschenkoiCyc enzyme list, placed on PMN pathways by enzyme name (computationally predicted pathway/genome database)

Identifier: PWY-241
Synonyms: PCA cycle; C4 photosynthesis
Pathway class: Photosynthesis
Expected taxonomic range: Embryophyta
Evidence in the reference record: computational

Summary (from the reference record of this pathway):
RUBISCO (ribulose bisphosphate carboxylase/oxygenase) has both carboxylase (photosynthetic CO2 fixation) and oxygenase (photorespiration) activity. The carboxylase activity requires high CO2/O2 ratio to fix CO2, whereas the oxygenase activity acts at a decreased CO2/O2 ratio. At the time of RUBISCO's first evolution, atmospheric CO2 concentration was very high and favored carboxylase activity. However, later in evolution, atmospheric O2 began to rise and RUBISCO oxygenase activity increased while carboxylase activity decreased. At current CO2 levels, photorespiration can reduce photosynthesis by more than 40%. C4 plants have evolved to response to lowered CO2 level. The C4 photosynthetic carbon assimilation cycle transports CO2 from mesophyll cells to bundle sheath cells via C4 acids and generates a much higher concentration of CO2 in the bundle sheath cells. The result is a suppression of photorespiration and the maximization of photosynthesis. There are three variations of the C4 photosynthetic carbon assimilation cycle. Here the presented one is the so-called NADP-ME (NADP-malic enzyme) variant, found in major C4 crops such as maize, sorghum, and sugar cane.

Reactions in order:
1. pyruvate + phosphate + ATP <=> H+ + phosphoenolpyruvate + AMP + diphosphate (EC 2.7.9.1; PYRUVATEORTHOPHOSPHATE-DIKINASE-RXN)
   enzyme: pyruvate phosphate dikinase, encoded by Kaladp0076s0229, Kaladp0039s0092
   follows step 6, 5
2. phosphoenolpyruvate + hydrogen carbonate => phosphate + oxaloacetate (EC 4.1.1.31; PEPCARBOX-RXN)
   enzyme: phosphoenolpyruvate carboxylase, encoded by Kaladp0011s0355, Kaladp0011s1355, Kaladp0095s0055, Kaladp0062s0055, Kaladp0048s0578
3. H+ + NADPH + oxaloacetate <=> (S)-malate + NADP+ (EC 1.1.1.82; MALATE-DEHYDROGENASE-NADP+-RXN)
   enzyme: malate dehydrogenase (NADP), encoded by Kaladp0101s0012, Kaladp0024s0016, Kaladp0046s0046, Kaladp0102s0114, Kaladp0045s0427, Kaladp0092s0166
4. (S)-malate => (S)-malate [out] (TRANS-RXN-374)
   no enzyme is linked to this step in the database
5. (S)-malate + NADP+ => pyruvate + CO2 + NADPH (EC 1.1.1.40; MALIC-NADP-RXN)
   enzyme: malate dehydrogenase, encoded by Kaladp0101s0012, Kaladp0101s0211, Kaladp0022s0111, Kaladp0095s0564, Kaladp0095s0052, Kaladp0099s0144, Kaladp0472s0027, Kaladp0082s0194, Kaladp0024s0016, Kaladp0093s0088, Kaladp0046s0046, Kaladp0102s0114, Kaladp1038s0012, Kaladp0033s0124, Kaladp0045s0427, Kaladp0092s0166, Kaladp0001s0257, Kaladp0058s0569, Kaladp0048s0189
   follows step 3
6. pyruvate [in] => pyruvate [out] (TRANS-RXN0-570; location: inner membrane (sensu Gram-negative Bacteria))
   no enzyme is linked to this step in the database
7. hydrogen carbonate + H+ <=> CO2 + H2O (EC 4.2.1.1; RXN0-5224)
   enzyme: carbonic anhydrase, encoded by Kaladp0018s0289, Kaladp0018s0287, Kaladp0187s0001, Kaladp0538s0011, Kaladp0081s0140, Kaladp0081s0143, Kaladp0095s0400, Kaladp0095s0176, Kaladp0034s0051, Kaladp0034s0052, Kaladp0024s0122, Kaladp0014s0024, Kaladp0059s0136, Kaladp0002s0128

Genes (40): Kaladp0076s0229, Kaladp0039s0092, Kaladp0011s0355, Kaladp0011s1355, Kaladp0095s0055, Kaladp0062s0055, Kaladp0048s0578, Kaladp0101s0012, Kaladp0024s0016, Kaladp0046s0046, Kaladp0102s0114, Kaladp0045s0427, Kaladp0092s0166, Kaladp0101s0211, Kaladp0022s0111, Kaladp0095s0564, Kaladp0095s0052, Kaladp0099s0144, Kaladp0472s0027, Kaladp0082s0194, Kaladp0093s0088, Kaladp1038s0012, Kaladp0033s0124, Kaladp0001s0257, Kaladp0058s0569, Kaladp0048s0189, Kaladp0018s0289, Kaladp0018s0287, Kaladp0187s0001, Kaladp0538s0011, Kaladp0081s0140, Kaladp0081s0143, Kaladp0095s0400, Kaladp0095s0176, Kaladp0034s0051, Kaladp0034s0052, Kaladp0024s0122, Kaladp0014s0024, Kaladp0059s0136, Kaladp0002s0128
